Pathway: Alanine, aspartate and glutamate metabolism - Lactiplantibacillus argentoratensis
KEGG pathway larg00250
Organism: Lactiplantibacillus argentoratensis (Prokaryotes > Bacteria > Bacilli > Lactiplantibacillus)
Projected from a reference pathway through KEGG orthologs, so not all of it need apply to this organism.
Class: Metabolism > Amino acid metabolism

[GABA (gamma-Aminobutyrate) shunt (module M00027, partly present)]
(1) L-Glutamate => 4-Aminobutanoate. L-Glutamate <=> 4-Aminobutanoate + CO2 (R00261, EC 4.1.1.15). Catalysed by glutamate decarboxylase: LPA65_14620.
(2) 4-Aminobutanoate <=> Succinate semialdehyde. Reaction R01648 or R10178. No gene is listed for this step.
(3) Succinate semialdehyde => Succinate. Succinate semialdehyde + NAD+ + H2O <=> Succinate + NADH + H+ (R00713, EC 1.2.1.16). Catalysed by succinate-semialdehyde dehydrogenase / glutarate-semialdehyde dehydrogenase: LPA65_13280. Alternatively: Succinate semialdehyde + NADP+ + H2O <=> Succinate + NADPH + H+ (R00714, EC 1.2.1.16, 1.2.1.79). Catalysed by succinate-semialdehyde dehydrogenase / glutarate-semialdehyde dehydrogenase: LPA65_13280.

[Further reactions]
  L-Glutamate <=> Ammonia + 2-Oxoglutarate. L-Glutamate + NADP+ + H2O <=> 2-Oxoglutarate + Ammonia + NADPH + H+ (R00248, EC 1.4.1.4). Catalysed by glutamate dehydrogenase (NADP+): LPA65_04760.
  L-Glutamate => L-Glutamine. ATP + L-Glutamate + Ammonia <=> ADP + Orthophosphate + L-Glutamine (R00253, EC 6.3.1.2). Catalysed by glutamine synthetase: glnA (LPA65_06260).
  L-Glutamine => Ammonia + L-Glutamate. L-Glutamine + H2O <=> L-Glutamate + Ammonia (R00256, EC 3.5.1.2, 6.3.5.5). Catalysed by carbamoyl-phosphate synthase large subunit: LPA65_02225, LPA65_07135, LPA65_11680; carbamoyl-phosphate synthase small subunit: LPA65_02230, LPA65_07130, LPA65_11685; phosphoribosylformylglycinamidine synthase subunit PurQ / glutaminase: purQ (LPA65_11775).
  L-Glutamine => Carbamoyl phosphate. 2 ATP + L-Glutamine + HCO3- + H2O <=> 2 ADP + Orthophosphate + L-Glutamate + Carbamoyl phosphate (R00575, EC 6.3.5.5). Catalysed by carbamoyl-phosphate synthase large subunit: LPA65_02225, LPA65_07135, LPA65_11680; carbamoyl-phosphate synthase small subunit: LPA65_02230, LPA65_07130, LPA65_11685.
  2-Oxoglutaramate => 2-Oxoglutarate. 2-Oxoglutaramate + H2O <=> 2-Oxoglutarate + Ammonia (R00269, EC 3.5.1.3). Catalysed by omega-amidase: LPA65_01885.
  L-Glutamine => D-Glucosamine 6-phosphate. L-Glutamine + D-Fructose 6-phosphate <=> L-Glutamate + D-Glucosamine 6-phosphate (R00768, EC 2.6.1.16). Catalysed by glutamine---fructose-6-phosphate transaminase (isomerizing): glmS (LPA65_03295).
  L-Glutamine => 5-Phosphoribosylamine. 5-Phosphoribosylamine + Diphosphate + L-Glutamate <=> L-Glutamine + 5-Phospho-alpha-D-ribose 1-diphosphate + H2O (R01072, EC 2.4.2.14). Catalysed by amidophosphoribosyltransferase: LPA65_11765.
  2-Oxosuccinamate => Oxaloacetate. 2-Oxosuccinamate + H2O <=> Oxaloacetate + Ammonia (R00348, EC 3.5.1.3). Catalysed by omega-amidase: LPA65_01885.
  L-Aspartate => L-Asparagine. ATP + L-Aspartate + Ammonia <=> AMP + Diphosphate + L-Asparagine (R00483, EC 6.3.1.1). Catalysed by aspartate--ammonia ligase: LPA65_03845.
  L-Asparagine => L-Aspartate. L-Asparagine + H2O <=> L-Aspartate + Ammonia (R00485, EC 3.5.1.1). Catalysed by L-asparaginase: LPA65_11830.
  L-Aspartate => Fumarate. L-Aspartate <=> Fumarate + Ammonia (R00490, EC 4.3.1.1). Catalysed by aspartate ammonia-lyase: LPA65_12250.
  L-Aspartate <=> D-Aspartate (R00491, EC 5.1.1.13). Catalysed by aspartate racemase: LPA65_05960.
  L-Aspartate <=> L-Asparagine. ATP + L-Aspartate + L-Glutamine + H2O <=> AMP + Diphosphate + L-Asparagine + L-Glutamate (R00578, EC 6.3.5.4). Catalysed by asparagine synthase (glutamine-hydrolysing): asnB (LPA65_03940), asnB (LPA65_13250), LPA65_15835.
  L-Aspartate => N6-(1,2-Dicarboxyethyl)-AMP. GTP + IMP + L-Aspartate <=> GDP + Orthophosphate + N6-(1,2-Dicarboxyethyl)-AMP (R01135, EC 6.3.4.4). Catalysed by adenylosuccinate synthase: LPA65_14085.
  N6-(1,2-Dicarboxyethyl)-AMP => Fumarate. N6-(1,2-Dicarboxyethyl)-AMP <=> Fumarate + AMP (R01083, EC 4.3.2.2). Catalysed by adenylosuccinate lyase: purB (LPA65_14080).
  L-Aspartate => N-Carbamoyl-L-aspartate. Carbamoyl phosphate + L-Aspartate <=> Orthophosphate + N-Carbamoyl-L-aspartate (R01397, EC 2.1.3.2). Catalysed by aspartate carbamoyltransferase catalytic subunit: LPA65_11695.
  L-Aspartate => N-(L-Arginino)succinate. ATP + L-Citrulline + L-Aspartate <=> AMP + Diphosphate + N-(L-Arginino)succinate (R01954, EC 6.3.4.5). Catalysed by argininosuccinate synthase: LPA65_03080.
  N-(L-Arginino)succinate => Fumarate. N-(L-Arginino)succinate <=> Fumarate + L-Arginine (R01086, EC 4.3.2.1). Catalysed by argininosuccinate lyase: argH (LPA65_03085).
